Protoheme biosynthesis in Xylaria flabelliformis

Class: Porphyrin-containing compound metabolism. Proteins placed by automatic annotation (unreviewed entries).

Sub-pathway: protoheme from protoporphyrin-IX
Step 1 of 1: protoporphyrin ferrochelatase (EC 4.98.1.1). Genes: FHL15_002457 (A0A553I8M3)
  heme b + 2 H(+) = protoporphyrin IX + Fe(2+) [RHEA:22584]
